L-methionine biosynthesis via salvage pathway in Telmatospirillum siberiense

Class: Amino-acid biosynthesis. Proteins placed by automatic annotation (unreviewed entries).

Sub-pathway: S-methyl-5-thio-alpha-D-ribose 1-phosphate from S-methyl-5'-thioadenosine (phosphorylase route)
Step 1 of 1: S-methyl-5'-thioadenosine phosphorylase (EC 2.4.2.28). Genes: mtnP (CWS72_13685, A0A2N3PU42)
  S-methyl-5'-thioadenosine + phosphate = 5-(methylsulfanyl)-alpha-D-ribose 1-phosphate + adenine [RHEA:11852]

Sub-pathway: L-methionine from S-methyl-5-thio-alpha-D-ribose 1-phosphate
Step 1 of 6: S-methyl-5-thioribose-1-phosphate isomerase (EC 5.3.1.23). Genes: mtnA (CWS72_13690, A0A2N3PU40)
  5-(methylsulfanyl)-alpha-D-ribose 1-phosphate = 5-(methylsulfanyl)-D-ribulose 1-phosphate [RHEA:19989]
  5-deoxy-alpha-D-ribose 1-phosphate = 5-deoxy-D-ribulose 1-phosphate [RHEA:61296]
